Organism: Moraxella macacae 0408225. Proteins placed by automatic annotation (unreviewed entries).

Member: anhydro-N-acetylmuramic acid kinase (EC 2.7.1.170). Genes: anmK (MOMA_03920, L2F9D1)
  1,6-anhydro-N-acetyl-beta-muramate + ATP + H2O = N-acetyl-D-muramate 6-phosphate + ADP + H(+) [RHEA:24952]
Member: UDP-N-acetylmuramate L-alanyl-gamma-D-glutamyl-meso-2,6-diaminoheptanedioate ligase (EC 6.3.2.45). Genes: mpl (MOMA_02315, L2F836)
  UDP-N-acetyl-alpha-D-muramate + L-alanyl-gamma-D-glutamyl-meso-2,6-diaminopimelate + ATP = UDP-N-acetyl-alpha-D-muramoyl-L-alanyl-gamma-D-glutamyl-meso-2,6-diaminopimelate + ADP + phosphate + H(+) [RHEA:29563]
Other members. Genes: nagZ (MOMA_04740, L2F9E3)

Pathway: peptidoglycan recycling (cell wall biogenesis) in Moraxella macacae 0408225.
